A KEGG organism pathway
Organism: Erysipelothrix sp. HDW6C (Prokaryotes > Bacteria > other Bacillota > Erysipelothrix)
Derived from the reference map by orthology, which does not show that the pathway is active here.

Reactions
- Chloroacetic acid => Glycolate. Chloroacetic acid + H2O <=> Glycolate + Hydrochloric acid (R05287, EC 3.8.1.2). Catalysed by 2-haloacid dehalogenase: G7062_03010.
- 4-Chlorocatechol => 5-Chloro-2-hydroxymuconic semialdehyde. 4-Chlorocatechol + Oxygen <=> 5-Chloro-2-hydroxymuconic semialdehyde (R05406, EC 1.13.11.2). Catalysed by catechol 2,3-dioxygenase: G7062_01895.

The pathway described above: Chlorocyclohexane and chlorobenzene degradation - Erysipelothrix sp. HDW6C
KEGG pathway erd00361
Class: Metabolism > Xenobiotics biodegradation and metabolism
